Organism: Arsukibacterium ikkense. Proteins placed by automatic annotation (unreviewed entries).

Member: acyl phosphate:glycerol-3-phosphate acyltransferase (EC 2.3.1.275). Genes: plsY (WG68_10115, A0A0M2V429)
  an acyl phosphate + sn-glycerol 3-phosphate = a 1-acyl-sn-glycero-3-phosphate + phosphate [RHEA:34075]
Member: phosphate acyltransferase (EC 2.3.1.274). Genes: plsX (WG68_16445, A0A0M2V116)
  a fatty acyl-[ACP] + phosphate = an acyl phosphate + holo-[ACP] [RHEA:42292]

Pathway: phospholipid metabolism (lipid metabolism) in Arsukibacterium ikkense.
